Tetrahydrofolate interconversion in Cordyceps militaris CM01

Class: One-carbon metabolism. Proteins placed by automatic annotation (unreviewed entries).

Member: glycine hydroxymethyltransferase (EC 2.1.2.1). Genes: CCM_01317 (G3J4E2), CCM_00764 (G3J605)
  (6R)-5,10-methylene-5,6,7,8-tetrahydrofolate + glycine + H2O = (6S)-5,6,7,8-tetrahydrofolate + L-serine [RHEA:15481]
Other members. Genes: CCM_04157 (G3JDV9), CCM_05621 (G3JKM4)
